MapMan bin: Cellular respiration > glycolysis > methylglyoxal degradation > lactoyl-glutathione lyase (GLX1)
Species: Trochodendron aralioides
Database: MapMan bin assignment (PLAZA 5.0)
Identifier: 2.1.2.1
Parent bin: Cellular respiration > glycolysis > methylglyoxal degradation

Genes assigned to this bin (8):
TAR626G1908, TAR624G0624, TAR633G0460, TAR636G3062, TAR626G0154, TAR383G0976, TAR383G0449, TAR624G0012
